Gut microbiome atlas model msp_0188: Nitrotoluene degradation
Organism: Erysipelatoclostridium sp1 (metagenomic species pangenome msp_0188)
3 reactions.
The model file names no subsystems; reactions are grouped by the subsystem or pathway that their identifiers have in BiGG, VMH, KEGG or MetaCyc, so a group may be only a fragment of its pathway.

1. rxn07804, EC 1.-.-.-
   2 NADPH + 2 H+ + Trinitrotoluene => H2O + 2 NADP + 4-Hydroxylamino-2,6-dinitrotoluene  (cytosol)

2. rxn07807, EC 1.-.-.-
   2 NADH + 2 H+ + Trinitrotoluene => H2O + 2 NAD + 4-Hydroxylamino-2,6-dinitrotoluene  (cytosol)

3. rxn07832, EC 1.-.-.-
   2 NADH + 2 H+ + Trinitrotoluene <=> H2O + 2 NAD + 2-Hydroxylamino-4,6-dinitrotoluene  (cytosol)